Penicillin and cephalosporin biosynthesis - Congregicoccus parvus
KEGG pathway oba00311
Organism: Congregicoccus parvus (Prokaryotes > Bacteria > Verrucomicrobiota > Congregicoccus)
Projected from a reference pathway through KEGG orthologs, so not all of it need apply to this organism.
Only part of this genome's gene assignments is listed here.
Class: Metabolism > Biosynthesis of other secondary metabolites

[Reactions]
* Penicillin => Penicilloic acid. Penicillin + H2O <=> Penicilloic acid (R06363, EC 3.5.2.6). Catalysed by beta-lactamase class A: bla (ASA1KI_01660).
